Pathway: Quorum sensing - Cellulophaga algicola
KEGG pathway cao02024
Organism: Cellulophaga algicola (Prokaryotes > Bacteria > Bacteroidota > Cellulophaga)
Projected from a reference pathway through KEGG orthologs, so not all of it need apply to this organism.
Class: Cellular Processes > Cellular community - prokaryotes

Genes:
- Celal_2355: anthranilate synthase, component I [K01657; EC 4.1.3.27]
- Celal_2354: anthranilate synthase, component II [K01658; EC 4.1.3.27]
- Celal_0324: conserved repeat domain protein [K20276]
- Celal_0317: Thrombospondin type 3 repeat-containing protein [K20276]
- Celal_2797: von Willebrand factor, type A [K20276]
- Celal_2809: Two component regulator three Y domain-containing protein [K20276]
- Celal_1478: conserved repeat domain protein [K20276]
- Celal_1300: outer membrane adhesin like proteiin [K20276]
- Celal_0102: Long-chain-fatty-acid--CoA ligase [K01897; EC 6.2.1.3]
- Celal_2980: transcriptional regulator, Crp/Fnr family [K10914]
- Celal_1925: Mannan endo-1,4-beta-mannosidase [K01218; EC 3.2.1.78]
- Celal_4281: riboflavin biosynthesis protein RibD [K11752; EC 3.5.4.26, 1.1.1.193]
- Celal_0550: outer membrane efflux protein [K18139]
- Celal_1259: RND efflux system, outer membrane lipoprotein, NodT family [K18139]
- Celal_3821: Thiol-activated cytolysin [K11031]
- Celal_2634: protein translocase subunit yidC [K03217]
- Celal_0508: protein translocase subunit secF;protein translocase subunit secD [K12257]
- Celal_2371: preprotein translocase, SecE subunit [K03073]
- Celal_0893: protein translocase subunit secG [K03075]
- Celal_0606: protein translocase subunit secY/sec61 alpha [K03076]
- Celal_0349: protein translocase subunit yajC [K03210]
- Celal_2661: protein translocase subunit secA [K03070; EC 7.4.2.8]
- Celal_2430: signal recognition particle-docking protein FtsY [K03110]
- Celal_0582: signal recognition particle subunit FFH/SRP54 (srp54) [K03106; EC 3.6.5.4]
